Pathway: Geraniol degradation - Actinobacillus porcitonsillarum
KEGG pathway apor00281
Organism: Actinobacillus porcitonsillarum (Prokaryotes > Bacteria > other Gammaproteobacteria > Actinobacillus)
The steps and any description are KEGG's general ones. This genome's genes are matched to them by orthology.
Class: Metabolism > Metabolism of terpenoids and polyketides

## Reactions
7-Methyl-3-oxo-6-octenoyl-CoA => 5-Methylhex-4-enoyl-CoA. 7-Methyl-3-oxo-6-octenoyl-CoA + CoA <=> 5-Methylhex-4-enoyl-CoA + Acetyl-CoA (R08091, EC 2.3.1.16). Catalysed by acetyl-CoA acyltransferase: DDU33_09835.
(2E)-5-Methylhexa-2,4-dienoyl-CoA => 3-Hydroxy-5-methylhex-4-enoyl-CoA. (2E)-5-Methylhexa-2,4-dienoyl-CoA + H2O <=> 3-Hydroxy-5-methylhex-4-enoyl-CoA (R08093, EC 4.2.1.17). Catalysed by 3-hydroxyacyl-CoA dehydrogenase / enoyl-CoA hydratase / 3-hydroxybutyryl-CoA epimerase: DDU33_09840.
3-Hydroxy-5-methylhex-4-enoyl-CoA => 5-Methyl-3-oxo-4-hexenoyl-CoA. 3-Hydroxy-5-methylhex-4-enoyl-CoA + NAD+ <=> 5-Methyl-3-oxo-4-hexenoyl-CoA + NADH + H+ (R08094, EC 1.1.1.35). Catalysed by 3-hydroxyacyl-CoA dehydrogenase / enoyl-CoA hydratase / 3-hydroxybutyryl-CoA epimerase: DDU33_09840.
5-Methyl-3-oxo-4-hexenoyl-CoA => 3-Methylcrotonyl-CoA. 5-Methyl-3-oxo-4-hexenoyl-CoA + CoA <=> 3-Methylcrotonyl-CoA + Acetyl-CoA (R08095, EC 2.3.1.16). Catalysed by acetyl-CoA acyltransferase: DDU33_09835.
